One subsystem of EMBL GEMs Epibacterium ulvae U95, a genome-scale metabolic model of Epibacterium ulvae U95: 8 reactions and 4 genes.
The model file names no subsystems; reactions are grouped by the subsystem or pathway that their identifiers have in BiGG, VMH, KEGG or MetaCyc, so a group may be only a fragment of its pathway.

reaction | equation | compartment | EC | gene rule | PMID
4 hydroxyphenylacetate 3 monooxygenase FADH2 | FADH2 + O2 + 4-Hydroxyphenylacetate -> FAD + H2O + 3-4-Dihydroxyphenylacetate | cytosol | 1.14.14.9 | WP_090216955.1 | -
3 4 dihydroxyphenylacetate 2 3 dioxygenase | O2 + 3-4-Dihydroxyphenylacetate -> H+ + 2-Hydroxy-5-carboxymethylmuconate-Semialdehyde | cytosol | 1.13.11.15 | - | -
4 carboxy 2 hydroxymuconate 6 semialdehyde dehydrogenase | H2O + NAD+ + 2-Hydroxy-5-carboxymethylmuconate-Semialdehyde -> 2 H+ + NADH + 5-Carboxymethyl-2-hydroxymuconate | cytosol | 1.2.1.60 | WP_090221318.1 | -
5 carboxymethyl 2 hydroxymuconate delta isomerase | 5-Carboxymethyl-2-hydroxymuconate -> 5-Carboxy-2-oxohept-3-enedioate | cytosol | 5.3.3.10 | - | -
5 carboxy 2 oxohept 3 enedioate decarboxylation | H+ + 5-Carboxy-2-oxohept-3-enedioate -> CO2 + 2-Hydroxyhepta-2-4-dienedioate | cytosol | - | WP_090220554.1 | -
2hh24dd hydratase | H2O + 2-Hydroxyhepta-2-4-dienedioate -> 4-Hydroxy-2-ketopimelate | cytosol | - | - | -
4h2kpi Lyase | 4-Hydroxy-2-ketopimelate -> Pyruvate + Succinic semialdehyde | cytosol | 4.1.2.52 | - | -
4 hydroxyphenylacetate 3 monooxygenase nadh | H+ + NADH + O2 + 4-Hydroxyphenylacetate -> H2O + NAD+ + 3-4-Dihydroxyphenylacetate | cytosol | 1.14.14.9 | WP_090216889.1 or WP_090216955.1 | -

Genes: WP_090216955.1, WP_090221318.1, WP_090216889.1, WP_090220554.1

Subsystem: 4 hydroxyphenylacetate catabolism